Organism: Rhodovulum kholense. Proteins placed by automatic annotation (unreviewed entries).

Sub-pathway: betaine aldehyde from choline (cytochrome c reductase route)
Step 1 of 1: choline dehydrogenase (EC 1.1.99.1). Genes: C8N38_1078 (A0A8E2VLA8)
  choline + A = betaine aldehyde + AH2 [RHEA:17433]

Not placed at a step:
Other members. Genes: betI (C8N38_10711, A0A8E3AQC8)

Pathway: betaine biosynthesis via choline pathway (amine and polyamine biosynthesis) in Rhodovulum kholense.
